Organism: Sporolactobacillus laevolacticus DSM 442. Proteins placed by automatic annotation (unreviewed entries).

Other members. Genes: efp (P343_13960, V6IVC3)

Pathway: polypeptide chain elongation (protein biosynthesis) in Sporolactobacillus laevolacticus DSM 442.
